Organism: Brassica napus
Source: MapMan bin assignment (PLAZA 5.0)

Genes assigned to this bin (17):
A02p40810, A06p34770, A09p00600, A09p34080, A09p69140, A09p69150, A09p69160, A10p00420, A10p08720, C02p60710, C04p18890, C05p00460, C05p31510, C08p53710, C08p53720, C09p00260, C09p38720

MapMan bin: Nutrient uptake > metal homeostasis > reduction-based strategy uptake > metal ion-chelate reductase (FRO)
Identifier: 25.4.1.1
Parent bin: Nutrient uptake > metal homeostasis > reduction-based strategy uptake
